GDP-L-fucose biosynthesis via de novo pathway in Azospirillum griseum

Class: Nucleotide-sugar biosynthesis. Proteins placed by automatic annotation (unreviewed entries).

Sub-pathway: GDP-L-fucose from GDP-alpha-D-mannose
Step 2 of 2: GDP-L-fucose synthase (EC 1.1.1.271). Genes: fcl (EJ903_23590, A0A431VAW0)
  GDP-beta-L-fucose + NADP(+) = GDP-4-dehydro-alpha-D-rhamnose + NADPH + H(+) [RHEA:18885]
